Pantothenate and CoA biosynthesis - Aricia agestis (brown argus)
KEGG pathway aage00770
Organism: Aricia agestis (brown argus) (Eukaryotes > Animals > Insects > Lepidoptera)
Projected from a reference pathway through KEGG orthologs, so not all of it need apply to this organism.
Class: Metabolism > Metabolism of cofactors and vitamins

[Coenzyme A biosynthesis, pantothenate => CoA (module M00120, complete in this genome)]
1. Pantothenate => D-4'-Phosphopantothenate. ATP + Pantothenate <=> ADP + D-4'-Phosphopantothenate (R03018, EC 2.7.1.33). Catalysed by type II pantothenate kinase: 121729516, fbl (121725674).
2. D-4'-Phosphopantothenate => (R)-4'-Phosphopantothenoyl-L-cysteine. ATP + D-4'-Phosphopantothenate + L-Cysteine <=> AMP + Diphosphate + (R)-4'-Phosphopantothenoyl-L-cysteine (R04230, EC 6.3.2.51). Catalysed by phosphopantothenate---cysteine ligase (ATP): Ppcs (121725255).
3. (R)-4'-Phosphopantothenoyl-L-cysteine => Pantetheine 4'-phosphate. (R)-4'-Phosphopantothenoyl-L-cysteine <=> Pantetheine 4'-phosphate + CO2 (R03269, EC 4.1.1.36). Catalysed by phosphopantothenoylcysteine decarboxylase: Ppcdc (121732893).
4. Pantetheine 4'-phosphate <=> Dephospho-CoA. ATP + Pantetheine 4'-phosphate <=> Diphosphate + Dephospho-CoA (R03035, EC 2.7.7.3). Catalysed by phosphopantetheine adenylyltransferase / dephospho-CoA kinase: Ppat-Dpck (121733036).
5. Dephospho-CoA => CoA. ATP + Dephospho-CoA <=> ADP + CoA (R00130, EC 2.7.1.24). Catalysed by phosphopantetheine adenylyltransferase / dephospho-CoA kinase: Ppat-Dpck.

[Pyrimidine degradation, uracil => beta-alanine, thymine => 3-aminoisobutanoate (module M00046, complete in this genome)]
1. Uracil <=> 5,6-Dihydrouracil. 5,6-Dihydrouracil + NADP+ <=> Uracil + NADPH + H+ (R00978, EC 1.3.1.2). Catalysed by dihydropyrimidine dehydrogenase (NADP+): su(r) (121732481).
2. 5,6-Dihydrouracil => 3-Ureidopropionate. 5,6-Dihydrouracil + H2O <=> 3-Ureidopropionate (R02269, EC 3.5.2.2). Catalysed by dihydropyrimidinase: CRMP (121736502).
3. 3-Ureidopropionate => beta-Alanine. 3-Ureidopropionate + H2O <=> beta-Alanine + CO2 + Ammonia (R00905, EC 3.5.1.6). Catalysed by beta-ureidopropionase: 121734149, 121734495.
4. New starting compound: Thymine => (R)-5,6-Dihydrothymine. (R)-5,6-Dihydrothymine + NADP+ <=> Thymine + NADPH + H+ (R01415, EC 1.3.1.2). Catalysed by dihydropyrimidine dehydrogenase (NADP+): su(r).
5. (R)-5,6-Dihydrothymine => (R)-3-Ureidoisobutyrate. (R)-5,6-Dihydrothymine + H2O <=> (R)-3-Ureidoisobutyrate (R03055, EC 3.5.2.2). Catalysed by dihydropyrimidinase: CRMP.
6. (R)-3-Ureidoisobutyrate => (R)-3-Amino-2-methylpropanoate. (R)-3-Ureidoisobutyrate + H2O <=> (R)-3-Amino-2-methylpropanoate + CO2 + Ammonia (R04666, EC 3.5.1.6). Catalysed by beta-ureidopropionase: 121734149, 121734495.

[Further reactions]
L-Valine <=> 3-Methyl-2-oxobutanoic acid. L-Valine + 2-Oxoglutarate <=> 3-Methyl-2-oxobutanoic acid + L-Glutamate (R01214, EC 2.6.1.42). Catalysed by branched-chain amino acid aminotransferase: Bcat (121728625).
L-Aspartate => beta-Alanine. L-Aspartate <=> beta-Alanine + CO2 (R00489, EC 4.1.1.11). Catalysed by sulfinoalanine decarboxylase / aspartate 1-decarboxylase: black (121739165).
3-Aminopropanal => beta-Alanine. 3-Aminopropanal + NAD+ + H2O <=> beta-Alanine + NADH + H+ (R00904, EC 1.2.1.3). Catalysed by aldehyde dehydrogenase (NAD+): Aldh (121734511), 121739975, 121739976, 121727004, Aldh-III (121737051).
Pantetheine => Pantetheine 4'-phosphate. ATP + Pantetheine <=> ADP + Pantetheine 4'-phosphate (R02971, EC 2.7.1.33). Catalysed by type II pantothenate kinase: 121729516, fbl.
N-((R)-Pantothenoyl)-L-cysteine => (R)-4'-Phosphopantothenoyl-L-cysteine. ATP + N-((R)-Pantothenoyl)-L-cysteine <=> ADP + (R)-4'-Phosphopantothenoyl-L-cysteine (R04391, EC 2.7.1.33). Catalysed by type II pantothenate kinase: 121729516, fbl.

[Modules complete in this genome]
Pyrimidine degradation, uracil => beta-alanine, thymine => 3-aminoisobutanoate (M00046)
Coenzyme A biosynthesis, pantothenate => CoA (M00120)
